Gut microbiome atlas model msp_0393: genome-scale metabolic model of unclassified Ruminococcaceae (metagenomic species pangenome msp_0393)
An automatically built model of a metagenomic species pangenome from the Human Gut Microbiome Atlas. It has no gene rules.

The model has 1789 reactions, 1746 metabolites and 0 genes. Metabolites by compartment: cytosol 1588, boundary 154, extracellular 3, extracellularC 1.
The model file names no subsystems; reactions are grouped by the subsystem or pathway that their identifiers have in BiGG, VMH, KEGG or MetaCyc, so a group may be only a fragment of its pathway.

Subsystems (reactions, genes):
- Reactions with no subsystem: 511, 0
- Transport: 166, 0
- Exchange and demand reactions: 144, 0
- Purine metabolism: 67, 0
- Pyrimidine metabolism: 51, 0
- Fatty acid biosynthesis: 40, 0
- Porphyrin and chlorophyll metabolism: 31, 0
- Cysteine and methionine metabolism: 31, 0
- Arginine and proline metabolism: 25, 0
- Glycolysis / Gluconeogenesis: 23, 0
- Nicotinate and nicotinamide metabolism: 22, 0
- Glycine, serine and threonine metabolism: 21, 0
- Galactose metabolism: 21, 0
- Amino sugar and nucleotide sugar metabolism: 19, 0
- Starch and sucrose metabolism: 19, 0
- Pyruvate metabolism: 18, 0
- Phenylalanine, tyrosine and tryptophan biosynthesis: 18, 0
- Pentose phosphate pathway: 18, 0
- Lysine biosynthesis: 17, 0
- Aminoacyl-tRNA biosynthesis: 17, 0
- Glycerolipid metabolism: 16, 0
- Terpenoid backbone biosynthesis: 16, 0
- Ubiquinone and other terpenoid-quinone biosynthesis: 15, 0
- Fructose and mannose metabolism: 15, 0
- Propanoate metabolism: 14, 0
- Folate biosynthesis: 14, 0
- One carbon pool by folate: 14, 0
- Alanine, aspartate and glutamate metabolism: 13, 0
- Drug metabolism - other enzymes: 13, 0
- Phenylalanine metabolism: 12, 0
- Pentose and glucuronate interconversions: 12, 0
- Glycerophospholipid metabolism: 12, 0
- Valine, leucine and isoleucine biosynthesis: 12, 0
- Histidine metabolism: 12, 0
- Pantothenate and CoA biosynthesis: 11, 0
- Methane metabolism: 11, 0
- Glyoxylate and dicarboxylate metabolism: 11, 0
- Thiamine metabolism: 11, 0
- Peptidoglycan biosynthesis: 11, 0
- Tryptophan metabolism: 10, 0
- Butanoate metabolism: 10, 0
- Fatty Acid Degradation: 10, 0
- Citrate cycle (TCA cycle): 9, 0
- Valine, leucine and isoleucine degradation: 9, 0
- Sphingolipid metabolism: 9, 0
- Chloroalkane and chloroalkene degradation: 8, 0
- Riboflavin metabolism: 7, 0
- Vitamin B6 metabolism: 7, 0
- Streptomycin biosynthesis: 7, 0
- Ascorbate and aldarate metabolism: 7, 0
- Glutathione metabolism: 6, 0
- Lysine degradation: 6, 0
- Fatty acid elongation: 6, 0
- Benzoate degradation: 6, 0
- Selenocompound metabolism: 6, 0
- alpha-Linolenic acid metabolism: 6, 0
- Sulfur metabolism: 5, 0
- Aminobenzoate degradation: 5, 0
- Lipopolysaccharide biosynthesis: 5, 0
- Chlorocyclohexane and chlorobenzene degradation: 5, 0
- Taurine and hypotaurine metabolism: 4, 0
- beta-Alanine metabolism: 4, 0
- Tyrosine metabolism: 4, 0
- Inositol phosphate metabolism: 4, 0
- Primary bile acid biosynthesis: 4, 0
- Geraniol degradation: 4, 0
- Nitrogen metabolism: 3, 0
- D-Glutamine and D-glutamate metabolism: 3, 0
- Phosphonate and phosphinate metabolism: 3, 0
- Styrene degradation: 3, 0
- Drug metabolism - cytochrome P450: 3, 0
- D-Alanine metabolism: 2, 0
- Synthesis and degradation of ketone bodies: 2, 0
- Carbon fixation in photosynthetic organisms: 2, 0
- Biotin metabolism: 2, 0
- L-idonate degradation: 2, 0
- Retinol metabolism: 2, 0
- Cyanoamino acid metabolism: 2, 0
- Butirosin and neomycin biosynthesis: 2, 0
- Naphthalene degradation: 2, 0
- Metabolism of xenobiotics by cytochrome P450: 2, 0
- glycine betaine biosynthesis IV (from glycine): 2, 0
- Sesquiterpenoid and triterpenoid biosynthesis: 2, 0
- superpathway of fatty acid biosynthesis II (plant): 2, 0
- (aminomethyl)phosphonate degradation: 1, 0
- pyruvate fermentation to acetate and lactate I: 1, 0
- superoxide radicals degradation: 1, 0
- glucose and glucose-1-phosphate degradation: 1, 0
- Carbon fixation pathways in prokaryotes: 1, 0
- superpathway of chorismate metabolism: 1, 0
- S-methyl-5-thio-alpha-D-ribose 1-phosphate degradation II: 1, 0
- beta-alanine biosynthesis II: 1, 0
- glycerol degradation V: 1, 0
- superpathway of (Kdo)2-lipid A biosynthesis: 1, 0
- succinoglycan biosynthesis: 1, 0
- D-arabinose degradation II: 1, 0
- 4-hydroxyphenylacetate degradation: 1, 0
- sedoheptulose bisphosphate bypass: 1, 0
- L-lysine biosynthesis I: 1, 0
- Tropane, piperidine and pyridine alkaloid biosynthesis: 1, 0
- superpathway of pentose and pentitol degradation: 1, 0
- methylglyoxal degradation VI: 1, 0
- L-cysteine degradation III: 1, 0
- superpathway of seleno-compound metabolism: 1, 0
- C5-Branched dibasic acid metabolism: 1, 0
- Steroid hormone biosynthesis: 1, 0
- 4-hydroxymandelate degradation: 1, 0
- D-Arginine and D-ornithine metabolism: 1, 0
- enterobacterial common antigen biosynthesis: 1, 0
- lactose degradation II: 1, 0
- Phenylpropanoid biosynthesis: 1, 0
- Caprolactam degradation: 1, 0
- Ethylbenzene degradation: 1, 0
- Xylene degradation: 1, 0
- Limonene and pinene degradation: 1, 0
- Biosynthesis of ansamycins: 1, 0
- Biosynthesis of vancomycin group antibiotics: 1, 0
- colanic acid building blocks biosynthesis: 1, 0
- long-chain fatty acid activation: 1, 0
- N-Glycan biosynthesis: 1, 0
- Ether lipid metabolism: 1, 0
- Glycosphingolipid biosynthesis - ganglio series: 1, 0
- arsenate detoxification I (glutaredoxin): 1, 0
- UREA CYCLE: 1, 0
- vancomycin resistance I: 1, 0
- Biosynthesis of unsaturated fatty acids: 1, 0
- superpathway of branched chain amino acid biosynthesis: 1, 0
- superpathway of methylglyoxal degradation: 1, 0
- spermine and spermidine degradation I: 1, 0
- superpathway of phospholipid biosynthesis I (bacteria): 1, 0
- fructoselysine and psicoselysine degradation: 1, 0
- Flavone and flavonol biosynthesis: 1, 0
- ketogluconate metabolism: 1, 0
- ATP biosynthesis: 1, 0
- L-leucine degradation I: 1, 0

Biomass reaction Biomass_Bacteria: 54.613 H2O + 59.98 ATP + 0.001787 NAD + 4.5e-05 NADH + 0.000335 NADPH + 0.000112 NADP + 0.000168 CoA + 0.01128 NH3 + 0.000223 FAD + 0.000223 Pyridoxal phosphate + 0.000223 S-Adenosyl-L-methionine + 0.000279 Acetyl-CoA + 0.2557 L-Glutamate + 0.000223 Heme + 0.003008 Mn2+ + 0.5953 Glycine + 0.003008 Zn2+ + 0.4991 L-Alanine + 0.2091 GTP + 0.3334 L-Lysine + 0.2342 L-Aspartate + 0.000223 GSH + 0.00376 Sulfate + 0.2874 L-Arginine + 0.1298 CTP + 0.2557 L-Glutamine + 0.2097 L-Serine + 0.000223 TPP + 0.003008 Cu2+ + 0.1493 L-Methionine + 0.1401 UTP + 0.004512 Ca2+ + 0.05523 L-Tryptophan + 0.18 L-Phenylalanine + 0.134 L-Tyrosine + 3.1e-05 Malonyl-CoA + 9.8e-05 Succinyl-CoA + 0.08899 L-Cysteine + 0.000223 Tetrahydrofolate + 0.004512 Cl- + 0.4378 L-Leucine + 0.02481 dATP + 0.03327 Putrescine + 0.0921 L-Histidine + 0.000223 5-10-Methylenetetrahydrofolate + 0.2148 L-Proline + 0.2342 L-Asparagine + 0.003008 Co2+ + 0.4119 L-Valine + 0.2465 L-Threonine + 0.000223 10-Formyltetrahydrofolate + 0.000223 Chorismate + 0.000223 Riboflavin + 0.02561 dGTP + 0.007519 Mg + 0.006744 Spermidine + 0.2823 L-Isoleucine + 0.000223 5-Methyltetrahydrofolate + 0.02561 dCTP + 0.02481 TTP + 0.000223 Siroheme + 5.5e-05 Bactoprenyl diphosphate + 0.006767 Fe2+ + 0.006767 fe3 + 0.001345 two linked disacharide tripeptide murein units (uncrosslinked, middle of chain) + 0.000605 two disacharide linked murein units, tripeptide crosslinked tetrapeptide (A2pm->D-ala) (middle of chain) + 0.005381 two linked disacharide tetrapeptide murein units (uncrosslinked, middle of chain) + 0.005448 two disacharide linked murein units, tetrapeptide corsslinked tetrapeptide (A2pm->D-ala) (middle of chain) + 0.000673 three disacharide linked murein units (tetrapeptide crosslinked tetrapeptide (A2pm->D-ala) & tetrapeptide corsslinked tetrapeptide (A2pm->D-ala)) (middle of chain) => 59.81 ADP + 58.8062 Phosphate + 0.7498 PPi + 59.81 H+ + Biomass